Taurine and hypotaurine metabolism in unclassified Clostridiales 5 (metagenomic species pangenome msp_0541)
Subsystem of Gut microbiome atlas model msp_0541, a genome-scale metabolic model of unclassified Clostridiales 5 (metagenomic species pangenome msp_0541). It holds 6 reactions.
The model file names no subsystems; reactions are grouped by the subsystem or pathway that their identifiers have in BiGG, VMH, KEGG or MetaCyc, so a group may be only a fragment of its pathway.

- Phosphate + Acetyl-CoA + H+ <=> CoA + Acetylphosphate in the cytosol. Acetyl-CoA:orthophosphate acetyltransferase (EC 2.3.1.8), no gene assigned.
- ADP + Acetylphosphate => ATP + Acetate + H+ in the cytosol. ATP:acetate phosphotransferase (EC 2.7.2.1, 2.7.2.15), no gene assigned.
- H2O + NAD + 3-Sulfinoalanine => NADH + H+ + L-Cysteate in the cytosol. rxn01758, no gene assigned.
- H+ + L-Cysteate => CO2 + Taurine in the cytosol. 3-Sulfoalanine carboxy-lyase (EC 4.1.1.15, 4.1.1.29), no gene assigned.
- H+ + Taurine + (5-L-Glutamyl)-peptide <=> 5-Glutamyl-taurine + Peptide in the cytosol. (5-Glutamyl)-peptide:amino-acid 5-glutamyltransferase (EC 2.3.2.2), no gene assigned.
- H+ + 3-Sulfinoalanine => CO2 + Hypotaurine in the cytosol. 3-Sulfino-L-alanine carboxy-lyase (EC 4.1.1.15, 4.1.1.29), no gene assigned.